Organism: Abditibacterium utsteinense. Proteins placed by automatic annotation (unreviewed entries).

Member: anhydro-N-acetylmuramic acid kinase (EC 2.7.1.170). Genes: anmK (B1R32_11135, A0A2S8SRP0)
  1,6-anhydro-N-acetyl-beta-muramate + ATP + H2O = N-acetyl-D-muramate 6-phosphate + ADP + H(+) [RHEA:24952]

Pathway: peptidoglycan recycling (cell wall biogenesis) in Abditibacterium utsteinense.
